Protein biosynthesis > ribosome biogenesis > small ribosomal subunit (SSU) > SSU proteome > component RPS3
Avicennia marina, MapMan bin assignment (PLAZA 5.0)

Identifier: 17.1.3.1.3
Parent bin: Protein biosynthesis > ribosome biogenesis > small ribosomal subunit (SSU) > SSU proteome

Genes assigned to this bin (4):
MSTRG.10523, MSTRG.10957, MSTRG.19473, MSTRG.26460
